Organism: Natronococcus occultus SP4. Proteins placed by automatic annotation (unreviewed entries).

Sub-pathway: dinitrogen from nitrate
Step 4 of 4: nitrous-oxide reductase (EC 1.7.2.4). Genes: Natoc_4169 (L0K690)
  N2 + 2 Fe(III)-[cytochrome c] + H2O = nitrous oxide + 2 Fe(II)-[cytochrome c] + 2 H(+) [RHEA:43108]

Pathway: nitrate reduction (denitrification) (nitrogen metabolism) in Natronococcus occultus SP4.
